Organism: Pandoraea anapnoica. Proteins placed by automatic annotation (unreviewed entries).

Sub-pathway: succinate from succinyl-CoA (ligase route)
Step 1 of 1: succinate--CoA ligase (ADP-forming) (EC 6.2.1.5); succinate--CoA ligase (GDP-forming) (EC 6.2.1.4). Genes: sucD (PAN31117_01309, A0A5E4ZRJ5), sucC (PAN31117_01308, A0A5E4ZTM0)
  succinate + ATP + CoA = succinyl-CoA + ADP + phosphate [RHEA:17661]
  GTP + succinate + CoA = succinyl-CoA + GDP + phosphate [RHEA:22120]

Sub-pathway: fumarate from succinate (eukaryal route)
Step 1 of 1: succinate dehydrogenase (EC 1.3.5.1). Genes: sdhA_1 (PAN31117_02615, A0A5E5A4L0)
  a quinone + succinate = fumarate + a quinol [RHEA:40523]

Sub-pathway: (S)-malate from fumarate
Step 1 of 1: fumarate hydratase (EC 4.2.1.2). Genes: fumC (PAN31117_02244, A0A5E4ZZS8)
  (S)-malate = fumarate + H2O [RHEA:12460]

Sub-pathway: oxaloacetate from (S)-malate (quinone route)
Step 1 of 1: malate dehydrogenase (quinone) (EC 1.1.5.4). Genes: mqo (PAN31117_01752, A0A5E4ZVN3)
  (S)-malate + a quinone = a quinol + oxaloacetate [RHEA:46012]

Sub-pathway: isocitrate from oxaloacetate
Step 1 of 2: citrate synthase (unknown stereospecificity) (EC 2.3.3.16); citrate (Si)-synthase (EC 2.3.3.1). Genes: aarA (PAN31117_02618, A0A5E5A1L1)
  oxaloacetate + acetyl-CoA + H2O = citrate + CoA + H(+) [RHEA:16845]
Step 1 of 2: citrate synthase (unknown stereospecificity) (EC 2.3.3.16); citrate (Si)-synthase (EC 2.3.3.1); 2-methylcitrate synthase (EC 2.3.3.5). Genes: PAN31117_04229 (A0A5E5AFS7)
  oxaloacetate + acetyl-CoA + H2O = citrate + CoA + H(+) [RHEA:16845]
  propanoyl-CoA + oxaloacetate + H2O = (2S,3S)-2-methylcitrate + CoA + H(+) [RHEA:23780]
Step 2 of 2: aconitate hydratase (EC 4.2.1.3); 2-methylisocitrate dehydratase (EC 4.2.1.99). Genes: acnA (PAN31117_02608, A0A5E5A4I2), PAN31117_04323 (A0A5E5AG85)
  citrate = D-threo-isocitrate [RHEA:10336]
  (2S,3R)-3-hydroxybutane-1,2,3-tricarboxylate = 2-methyl-cis-aconitate + H2O [RHEA:17941]

Not placed at a step:
Other members. Genes: PAN31117_01882 (A0A5E4ZYX9), PAN31117_02467 (A0A5E5A012), PAN31117_02614 (A0A5E5A3X3), PAN31117_04161 (A0A5E5AFW0)

Pathway: tricarboxylic acid cycle (carbohydrate metabolism) in Pandoraea anapnoica.
